Alternate Carbon Metabolism in Brevibacterium sandarakinum DSM 22082
Subsystem of EMBL GEMs Brevibacterium sandarakinum DSM 22082, a genome-scale metabolic model of Brevibacterium sandarakinum DSM 22082. It holds 80 reactions and 72 genes.
The model file names no subsystems; reactions are grouped by the subsystem or pathway that their identifiers have in BiGG, VMH, KEGG or MetaCyc, so a group may be only a fragment of its pathway.

reaction | equation | compartment | EC | gene rule | PMID
2HH24DDH1: 2hh24dd hydratase | H2O + 2-Hydroxyhepta-2-4-dienedioate => 2,4-Dihydroxyhept-2-enedioate | cytosol | - | WP_092103554.1 | -
DHEDAA: 2,4-dihydroxyhept-2-ene-1,7-dioic acid aldolase | 2,4-Dihydroxyhept-2-enedioate => Pyruvate + Succinic semialdehyde | cytosol | 4.1.2.52 | WP_083248613.1 | -
MCITL2: Methylisocitrate lyase | Methylisocitrate <=> Pyruvate + Succinate | cytosol | 4.1.3.30 | WP_092103216.1 | -
OCOAT2r: 3-oxoacid CoA-transferase (Succinyl-CoA: 3-methylbutanoate) | Succinyl-CoA + 3-Methylbutanoic acid <=> Succinate + Isovaleryl-CoA | cytosol | - | WP_092105499.1 | -
VOR1b: 4-methyl-2-oxopentaoate dehydrogenase (ferredoxin) | 4-Methyl-2-oxopentanoate + Coenzyme A + Ferredoxin (oxidized form 4:2) <=> CO2 + H+ + Isovaleryl-CoA + Ferredoxin (reduced form 4:2) | cytosol | - | - | -
BUTAFDOR: Butyraldehyde:ferredoxin oxidoreductase | Butanal + H2O + Ferredoxin (oxidized form 4:2) <=> Butyrate (n-C4:0) + 3 H+ + Ferredoxin (reduced form 4:2) | cytosol | - | - | -
VOR3b: 3-methyl-2-oxopentanoate dehydrogenase (ferredoxin) | (S)-3-Methyl-2-oxopentanoate + Coenzyme A + Ferredoxin (oxidized form 4:2) <=> CO2 + H+ + 2-Methylbutanoyl-CoA + Ferredoxin (reduced form 4:2) | cytosol | - | - | -
PPCSCT: Propanoyl-CoA: succinate CoA-transferase | Propanoyl-CoA + Succinate => Propionate (n-C3:0) + Succinyl-CoA | cytosol | 2.8.3.1 | WP_092102468.1 or WP_092105499.1 | -
ACCOAL: Acetate-CoA ligase (ADP-forming) | ATP + Coenzyme A + Propionate (n-C3:0) => ADP + Phosphate + Propanoyl-CoA | cytosol | 6.2.1.13 | WP_092104215.1 | -
MCITS: 2-methylcitrate synthase | H2O + Oxaloacetate + Propanoyl-CoA => 2-Methylcitrate + Coenzyme A + H+ | cytosol | 2.3.3.5 | - | -
MCITD: 2-methylcitrate dehydratase | 2-Methylcitrate => Cis-2-Methylaconitate + H2O | cytosol | 4.2.1.79 | WP_092103218.1 | -
MICITDr: 2-methylisocitrate dehydratase | Cis-2-Methylaconitate + H2O <=> Methylisocitrate | cytosol | 4.2.1.99 | WP_092103922.1 or WP_092107712.1 | -
MMM2: Methylmalonyl-CoA mutase | Succinyl-CoA => (R)-Methylmalonyl-CoA | cytosol | 5.4.99.2 | WP_092102394.1 | -
MME: Methylmalonyl-CoA epimerase | (R)-Methylmalonyl-CoA <=> (S)-Methylmalonyl-CoA | cytosol | 5.1.99.1 | WP_092105479.1 | -
MMCD: Methylmalonyl-CoA decarboxylase | H+ + (S)-Methylmalonyl-CoA => CO2 + Propanoyl-CoA | cytosol | 4.1.1.9 | - | -
5DGLCNR: 5-dehydro-D-gluconate reductase | 5-Dehydro-D-gluconate + H+ + Nicotinamide adenine dinucleotide phosphate - reduced <=> D-Gluconate + Nicotinamide adenine dinucleotide phosphate | cytosol | 1.1.1.69 | WP_092105980.1 | -
GNK: Gluconokinase | ATP + D-Gluconate => 6-Phospho-D-gluconate + ADP + H+ | cytosol | 2.7.1.12 | WP_092106822.1 | -
ACM6PH: N-acetylmuramate 6-phosphate hydrolase | N-acetylmuramate 6-phosphate + H2O => N-Acetyl-D-glucosamine 6-phosphate + D-Lactate | cytosol | 4.2.1.126 | WP_092106003.1 | -
AGDC: N-acetylglucosamine-6-phosphate deacetylase | N-Acetyl-D-glucosamine 6-phosphate + H2O => Acetate + D-Glucosamine 6-phosphate | cytosol | 3.5.1.25 | WP_092105650.1 | -
G6PDA: Glucosamine-6-phosphate deaminase | D-Glucosamine 6-phosphate + H2O => D-Fructose 6-phosphate + Ammonium | cytosol | 3.5.99.6 | WP_092104108.1 | -
MAN6PI: Mannose-6-phosphate isomerase | D-Mannose 6-phosphate <=> D-Fructose 6-phosphate | cytosol | 5.3.1.8 | WP_092106928.1 or WP_092108659.1 | -
AMANAPEr: N-acetylmannosamine 6-phosphate epimerase | N-Acetyl-D-mannosamine 6-phosphate <=> N-Acetyl-D-glucosamine 6-phosphate | cytosol | 5.1.3.9 | WP_092104106.1 | -
ACNML: N-Acetylneuraminate lyase | N-Acetylneuraminate => N-Acetyl-D-mannosamine + Pyruvate | cytosol | 4.1.3.3 | - | -
AMANK: N-acetyl-D-mannosamine kinase | N-Acetyl-D-mannosamine + ATP => N-Acetyl-D-mannosamine 6-phosphate + ADP + H+ | cytosol | 2.7.1.60 | - | -
ALCD19: Alcohol dehydrogenase (glycerol) | D-Glyceraldehyde + H+ + Nicotinamide adenine dinucleotide - reduced <=> Glycerol + Nicotinamide adenine dinucleotide | cytosol | 1.1.1.72 | WP_092105460.1 | -
GLYK: Glycerol kinase | ATP + Glycerol => ADP + Glycerol 3-phosphate + H+ | cytosol | 2.7.1.30 | WP_092103207.1 | -
ALDD19xr: Aldehyde dehydrogenase (phenylacetaldehyde, NAD) | H2O + Nicotinamide adenine dinucleotide + Phenylacetaldehyde <=> 2 H+ + Nicotinamide adenine dinucleotide - reduced + Phenylacetic acid | cytosol | 1.2.1.5 | WP_092102727.1 or WP_092103898.1 or WP_092103927.1 | -
PACCOAL: Phenylacetate-CoA ligase | ATP + Coenzyme A + Phenylacetic acid => AMP + Phenylacetyl-CoA + Diphosphate | cytosol | 6.2.1.30 | WP_092104846.1 | -
PACCOAE: Ring 1,2-phenylacetyl-CoA epoxidase (NADPH) | H+ + Nicotinamide adenine dinucleotide phosphate - reduced + O2 + Phenylacetyl-CoA => H2O + Nicotinamide adenine dinucleotide phosphate + Ring 1,2-epoxyphenylacetyl-CoA | cytosol | - | - | -
REPHACCOAI: Ring 1,2-epoxyphenylacetyl-CoA isomerase (oxepin-CoA forming) | Ring 1,2-epoxyphenylacetyl-CoA <=> 2-oxepin-2(3H)-ylideneacetyl-CoA | cytosol | - | WP_092106266.1 or WP_092109130.1 | -
OXCOAHDH: Oxepin-CoA hydrolase/ 3-oxo-5,6-dehydrosuberyl-CoA semialdehyde dehydrogenase (NADP+) | 2-oxepin-2(3H)-ylideneacetyl-CoA + 2 H2O + Nicotinamide adenine dinucleotide phosphate => 3-oxo-5,6-dehydrosuberyl-CoA + 2 H+ + Nicotinamide adenine dinucleotide phosphate - reduced | cytosol | - | WP_092104848.1 | -
OXDHCOAT: 3-oxo-5,6-dehydrosuberyl-CoA thiolase | 3-oxo-5,6-dehydrosuberyl-CoA + Coenzyme A => 2,3-dehydroadipyl-CoA + Acetyl-CoA | cytosol | 2.3.1.223 | (WP_092104834.1 and WP_092106266.1) or (WP_092104834.1 and WP_092109130.1) | -
DHACOAH: 2,3-dehydroadipyl-CoA hydratase | 2,3-dehydroadipyl-CoA + H2O <=> (3S)-3-Hydroxyadipyl-CoA | cytosol | 4.2.1.17 | WP_092109128.1 | -
HADPCOADH3: 3-hydroxyadipyl-CoA dehydrogenase (NAD+) | (3S)-3-Hydroxyadipyl-CoA + Nicotinamide adenine dinucleotide <=> H+ + Nicotinamide adenine dinucleotide - reduced + 3-Oxoadipyl-CoA | cytosol | 1.1.1.35 | WP_092108559.1 | -
ALDD3y: Aldehyde dehydrogenase (propanal, NADP) | H2O + Nicotinamide adenine dinucleotide phosphate + Propanal => 2 H+ + Nicotinamide adenine dinucleotide phosphate - reduced + Propionate (n-C3:0) | cytosol | - | WP_092103474.1 | -
ALDD4: Aldehyde dehydrogenase (butanal, NAD) | Butanal + H2O + Nicotinamide adenine dinucleotide => Butyrate (n-C4:0) + 2 H+ + Nicotinamide adenine dinucleotide - reduced | cytosol | - | WP_092106156.1 | -
ALLTAMH: Allantoate amidohydrolase | Allantoate + 2 H+ + 2 H2O => CO2 + 2 Ammonium + (-)-Ureidoglycolate | cytosol | 3.5.3.9 | WP_092104552.1 or WP_092107030.1 | -
DRBK: Deoxyribokinase | ATP + Deoxyribose => 2-Deoxy-D-ribose 5-phosphate + ADP + H+ | cytosol | 2.7.1.15 | WP_092109488.1 | -
DRPA: Deoxyribose-phosphate aldolase | 2-Deoxy-D-ribose 5-phosphate => Acetaldehyde + Glyceraldehyde 3-phosphate | cytosol | 4.1.2.4 | WP_092106844.1 | -
ALDD2x: Aldehyde dehydrogenase (acetaldehyde, NAD) | Acetaldehyde + H2O + Nicotinamide adenine dinucleotide => Acetate + 2 H+ + Nicotinamide adenine dinucleotide - reduced | cytosol | 1.2.1.5 | WP_092102727.1 or WP_092103241.1 or WP_092103474.1 or WP_092103958.1 or WP_092106156.1 or (WP_092103241.1 and WP_092105459.1) | -
ALDD2y: Aldehyde dehydrogenase (acetaldehyde, NADP) | Acetaldehyde + H2O + Nicotinamide adenine dinucleotide phosphate => Acetate + 2 H+ + Nicotinamide adenine dinucleotide phosphate - reduced | cytosol | 1.2.1.5 | WP_092103474.1 | -
DTARTD: D(-)-tartrate dehydratase | D-tartrate => H2O + Oxaloacetate | cytosol | 4.2.1.81 | WP_092104676.1 | -
FORCT: Formyl-CoA Transferase | Formyl-CoA + Oxalate <=> Formate + Oxalyl-CoA | cytosol | 2.8.3.16 | WP_092104677.1 or WP_092108857.1 | -
FRUK: Fructose-1-phosphate kinase | ATP + D-Fructose 1-phosphate => ADP + D-Fructose 1,6-bisphosphate + H+ | cytosol | 2.7.1.56 | WP_092106953.1 | -
GALKr: Galactokinase | ATP + D-Galactose <=> ADP + Alpha-D-Galactose 1-phosphate + H+ | cytosol | 2.7.1.6 | WP_092107166.1 | -
GLCRD: Glucarate dehydratase | D-Glucarate => 5-Dehydro-4-deoxy-D-glucarate + H2O | cytosol | 4.2.1.40 | - | -
GLCRAL: 5-dehydro-4-deoxyglucarate aldolase | 5-Dehydro-4-deoxy-D-glucarate => 2-Hydroxy-3-oxopropanoate + Pyruvate | cytosol | 4.1.2.20 | WP_083248613.1 | -
HPYRI: Hydroxypyruvate isomerase | Hydroxypyruvate <=> 2-Hydroxy-3-oxopropanoate | cytosol | 5.3.1.22 | WP_092103526.1 | -
TRSARr: Tartronate semialdehyde reductase | 2-Hydroxy-3-oxopropanoate + H+ + Nicotinamide adenine dinucleotide - reduced <=> (R)-Glycerate + Nicotinamide adenine dinucleotide | cytosol | 1.1.1.60 | WP_092103524.1 | -
GUI1: Glucuronate isomerase (D-glucuronate) | D-Glucuronate <=> D-Fructuronate | cytosol | 5.3.1.12 | - | -
MANAO: Mannonate oxidoreductase | D-Mannonate + Nicotinamide adenine dinucleotide <=> D-Fructuronate + H+ + Nicotinamide adenine dinucleotide - reduced | cytosol | 1.1.1.57 | WP_092109449.1 | -
HEX7: Hexokinase (D-fructose:ATP) | ATP + D-Fructose => ADP + D-Fructose 6-phosphate + H+ | cytosol | 2.7.1.4 | WP_092102087.1 | -
HPYRRx: Hydroxypyruvate reductase (NADH) | H+ + Hydroxypyruvate + Nicotinamide adenine dinucleotide - reduced => (R)-Glycerate + Nicotinamide adenine dinucleotide | cytosol | 1.1.1.81 | WP_092104573.1 | -
LACZpp: B-galactosidase | H2O + Lactose => D-Galactose + D-Glucose | periplasm | 3.2.1.23 | - | -
LCADi: Lactaldehyde dehydrogenase | H2O + L-Lactaldehyde + Nicotinamide adenine dinucleotide => 2 H+ + L-Lactate + Nicotinamide adenine dinucleotide - reduced | cytosol | 1.2.1.22 | WP_092102727.1 or WP_092103474.1 or WP_092105100.1 or WP_092105460.1 or WP_092106156.1 | -
LCARS: Lacaldehyde reductase (S-propane-1,2-diol forming) | H+ + L-Lactaldehyde + Nicotinamide adenine dinucleotide - reduced <=> (S)-Propane-1,2-diol + Nicotinamide adenine dinucleotide | cytosol | 1.1.1.77 | - | -
MALDDH: Malate decarboxylating oxidoreductase (decarboxylating) | D-Malate + Nicotinamide adenine dinucleotide => CO2 + Nicotinamide adenine dinucleotide - reduced + Pyruvate | cytosol | 1.1.1.83 | WP_092105684.1 | -
MNNH: D-mannonate hydrolyase | D-Mannonate => 2-Dehydro-3-deoxy-D-gluconate + H2O | cytosol | 4.2.1.8 | - | -
OP4ENH: 2-oxopent-4-enoate hydratase | H2O + 2-Oxopent-4-enoate => 4-Hydroxy-2-oxopentanoate | cytosol | 4.2.1.80 | WP_092103554.1 | -
HOPNTAL: 4-hydroxy-2-oxopentanoate aldolase | 4-Hydroxy-2-oxopentanoate => Acetaldehyde + Pyruvate | cytosol | 4.1.3.39 | - | -
PGLYCP: Phosphoglycolate phosphatase | 2-Phosphoglycolate + H2O => Glycolate + Phosphate | cytosol | 3.1.3.18 | WP_092104621.1 or WP_092109037.1 | -
GLYCTO2: Glycolate oxidase | Glycolate + Ubiquinone-8 => Glyoxylate + Ubiquinol-8 | cytosol | - | WP_092103493.1 or (WP_092107368.1 and WP_092107370.1 and WP_092109539.1) | -
GLYCTO3: Glycolate oxidase | Glycolate + Menaquinone 8 => Glyoxylate + Menaquinol 8 | cytosol | - | WP_092103493.1 or (WP_092107368.1 and WP_092107370.1 and WP_092109539.1) | -
GLYCTO4: Glycolate oxidase | 2-Demethylmenaquinone 8 + Glycolate => 2-Demethylmenaquinol 8 + Glyoxylate | cytosol | - | WP_092103493.1 or (WP_092107368.1 and WP_092107370.1 and WP_092109539.1) | -
PGMT: Phosphoglucomutase | D-Glucose 1-phosphate <=> D-Glucose 6-phosphate | cytosol | 5.4.2.5 | WP_092104226.1 | -
TRE6PS: Alpha,alpha-trehalose-phosphate synthase (UDP-forming) | D-Glucose 6-phosphate + UDPglucose => H+ + Alpha,alpha'-Trehalose 6-phosphate + UDP | cytosol | 2.4.1.15 | WP_092106126.1 | -
TRE6PP: Trehalose-phosphatase | H2O + Alpha,alpha'-Trehalose 6-phosphate => Phosphate + Trehalose | cytosol | 3.1.3.12 | WP_092106124.1 | -
TREH: Alpha,alpha-trehalase | H2O + Trehalose => 2 D-Glucose | cytosol | 3.2.1.28 | - | -
PMANM: Phosphomannomutase | D-Mannose 1-phosphate <=> D-Mannose 6-phosphate | cytosol | 5.4.2.8 | WP_092102308.1 or WP_092106748.1 or WP_092106852.1 | -
MN6PP: Mannose 6-phosphate phosphatase | H2O + D-Mannose 6-phosphate => D-Mannose + Phosphate | cytosol | - | WP_092107535.1 | -
HEX4: Hexokinase (D-mannose:ATP) | ATP + D-Mannose => ADP + H+ + D-Mannose 6-phosphate | cytosol | 2.7.1.7 | - | -
RBK: Ribokinase | ATP + D-Ribose => ADP + H+ + Alpha-D-Ribose 5-phosphate | cytosol | 2.7.1.15 | WP_092109488.1 | -
UDPG4E: UDPglucose 4-epimerase | UDPglucose <=> UDPgalactose | cytosol | 5.1.3.2 | WP_092105782.1 or WP_092106583.1 or WP_092106771.1 | -
UDPGPpp: UDPglucose pyrophosphohydrolase | H2O + UDPglucose => D-Glucose 1-phosphate + 2 H+ + UMP | periplasm | 3.6.1.9 | WP_092109437.1 | -
XYLI1: Xylose isomerase | D-Xylose <=> D-Xylulose | cytosol | 5.3.1.5 | - | -
XYLK: Xylulokinase | ATP + D-Xylulose => ADP + H+ + D-Xylulose 5-phosphate | cytosol | 2.7.1.17 | WP_092106797.1 | -
GGGABADr: Gamma-glutamyl-gamma aminobutyric acid dehydrogenase | Gamma-glutamyl-gamma-butyraldehyde + H2O + Nicotinamide adenine dinucleotide phosphate <=> Gamma-glutamyl-gamma aminobutyric acid + 2 H+ + Nicotinamide adenine dinucleotide phosphate - reduced | cytosol | 1.2.1.- | WP_092102727.1 or WP_092103958.1 | -
GGGABAH: Gamma-glutamyl-gamma-aminobutyric acid hydrolase | Gamma-glutamyl-gamma aminobutyric acid + H2O => 4-Aminobutanoate + L-Glutamate | cytosol | 3.5.1.94 | - | -
GGPTRCS: Gamma glutamyl putrescine synthase | ATP + L-Glutamate + Putrescine => ADP + Gamma-glutamyl-putrescine + H+ + Phosphate | cytosol | 6.3.1.11 | - | -
GGPTRCO: Gamma glutamyl putrescine oxidase | Gamma-glutamyl-putrescine + H2O + O2 => Gamma-glutamyl-gamma-butyraldehyde + Hydrogen peroxide + Ammonium | cytosol | - | WP_092103979.1 or WP_092104606.1 | -